EMBL GEMs Granulosicoccus antarcticus IMCC3135: Lipids
Organism: Granulosicoccus antarcticus IMCC3135
7 reactions and 4 genes.
The model file names no subsystems; reactions are grouped by the subsystem or pathway that their identifiers have in BiGG, VMH, KEGG or MetaCyc, so a group may be only a fragment of its pathway.

reaction | equation | compartment | EC | gene rule | PMID
Acetyl CoA C acyltransferase  decanoyl CoA | Acetyl-CoA + Decanoyl CoA ⇌ 3-Oxododecanoyl-CoA + CoA | cytosol | 2.3.1.16 | - | -
Acetyl CoA C acyltransferase  dodecanoyl CoA | Acetyl-CoA + Dodecanoyl CoA n C120CoA ⇌ 3-Oxotetradecanoyl-CoA + CoA | cytosol | - | - | -
Acyl CoA dehydrogenase  2 methylbutnoyl CoA | O2 + 2 2-Methylbutanoyl-CoA → 2 H2O + 2 Trans-2-Methylbut-2-enoyl-CoA | cytosol | 1.3.99.2 | WP_088918158.1 | -
Acyl CoA dehydrogenase  decanoyl CoA | NAD+ + Decanoyl CoA ⇌ Trans-Dec-2-enoyl-CoA + H+ + NADH | cytosol | 1.1.1, 1.3.99.3 | WP_088918158.1 | -
Acyl CoA dehydrogenase  dodecanoyl CoA | NAD+ + Dodecanoyl CoA n C120CoA ⇌ H+ + NADH + Trans Dodec 2 enoyl CoA | cytosol | - | WP_088918158.1 | -
3 hydroxyacyl CoA dehydrogenase | NAD+ + 3-Hydroxy-2-methylpropanoate → H+ + NADH + S Methylmalonate semialdehyde | cytosol | - | WP_088916958.1 | -
B-ketoacyl synthetase (n-C14:0) | Acetyl-CoA + 17 H+ + 6 Malonyl-CoA + 12 NADPH → 6 CO2 + 7 CoA + 5 H2O + 12 NADP+ + Tetradecanoate (n-C14:0) | cytosol | 2.3.1.41 | WP_088919872.1 and WP_088921573.1 | -